Pyridoxine 5'-phosphate biosynthesis in Paracoccus lichenicola

Class: Cofactor biosynthesis. Proteins placed by automatic annotation (unreviewed entries).

Sub-pathway: pyridoxine 5'-phosphate from D-erythrose 4-phosphate
Step 4 of 5: 4-hydroxythreonine-4-phosphate dehydrogenase (EC 1.1.1.262). Genes: pdxA (GIY56_07715, A0A6L6HPE3)
  4-(phosphooxy)-L-threonine + NAD(+) = 3-amino-2-oxopropyl phosphate + CO2 + NADH [RHEA:32275]
Step 5 of 5: pyridoxine 5'-phosphate synthase (EC 2.6.99.2). Genes: pdxJ (GIY56_16095, A0A6L6HU65)
  3-amino-2-oxopropyl phosphate + 1-deoxy-D-xylulose 5-phosphate = pyridoxine 5'-phosphate + phosphate + 2 H2O + H(+) [RHEA:15265]
